Molybdopterin biosynthesis in Aspergillus arachidicola

Class: Cofactor biosynthesis. Proteins placed by automatic annotation (unreviewed entries).

Member: molybdopterin synthase (EC 2.8.1.12). Genes: cnxH (AARAC_009350, A0A2G7FTE0)
  2 [molybdopterin-synthase sulfur-carrier protein]-C-terminal-Gly-aminoethanethioate + cyclic pyranopterin phosphate + H2O = molybdopterin + 2 [molybdopterin-synthase sulfur-carrier protein]-C-terminal Gly-Gly + 2 H(+) [RHEA:26333]
Member: molybdopterin molybdotransferase (EC 2.10.1.1); molybdopterin adenylyltransferase (EC 2.7.7.75). Genes: AARAC_009349 (A0A2G7FSG1), AARAC_008885 (A0A2G7G492)
  adenylyl-molybdopterin + molybdate = Mo-molybdopterin + AMP + H(+) [RHEA:35047]
  molybdopterin + ATP + H(+) = adenylyl-molybdopterin + diphosphate [RHEA:31331]
Member: molybdopterin-synthase adenylyltransferase (EC 2.7.7.80); molybdopterin synthase sulfurtransferase (EC 2.8.1.11). Genes: uba4 (AARAC_008720, A0A2G7G3Z5)
  [molybdopterin-synthase sulfur-carrier protein]-C-terminal Gly-Gly + ATP + H(+) = [molybdopterin-synthase sulfur-carrier protein]-C-terminal Gly-Gly-AMP + diphosphate [RHEA:43616]
  [molybdopterin-synthase sulfur-carrier protein]-C-terminal Gly-Gly-AMP + S-sulfanyl-L-cysteinyl-[cysteine desulfurase] + AH2 = [molybdopterin-synthase sulfur-carrier protein]-C-terminal-Gly-aminoethanethioate + L-cysteinyl-[cysteine desulfurase] + A + AMP + 2 H(+) [RHEA:48612]
Member: GTP 3',8-cyclase (EC 4.1.99.22). Genes: AARAC_006791 (A0A2G7FZU8)
  GTP + AH2 + S-adenosyl-L-methionine = (8S)-3',8-cyclo-7,8-dihydroguanosine 5'-triphosphate + 5'-deoxyadenosine + L-methionine + A + H(+) [RHEA:49576]
Member: cyclic pyranopterin monophosphate synthase (EC 4.6.1.17). Genes: AARAC_006792 (A0A2G7FZY7)
  (8S)-3',8-cyclo-7,8-dihydroguanosine 5'-triphosphate = cyclic pyranopterin phosphate + diphosphate [RHEA:49580]
Other members. Genes: cnxG (AARAC_009348, A0A2G7FUQ9), AARAC_004571 (A0A2G7G142)
